EMBL GEMs Lysobacter capsici 55: Glycolysis / Gluconeogenesis
Organism: Lysobacter capsici 55
19 reactions and 23 genes.
The model file names no subsystems; reactions are grouped by the subsystem or pathway that their identifiers have in BiGG, VMH, KEGG or MetaCyc, so a group may be only a fragment of its pathway.

1. Alcohol dehydrogenase (ethanol, NADP) (ALCD2y), EC 1.1.1.1, 1.1.1.184, 1.1.1.2
   Ethanol + Nicotinamide adenine dinucleotide phosphate <-> Acetaldehyde + H+ + Nicotinamide adenine dinucleotide phosphate - reduced  (cytosol)
   Genes: WP_057920660.1

2. Enolase (ENO), EC 4.2.1.11
   D-Glycerate 2-phosphate <-> H2O + Phosphoenolpyruvate  (cytosol)
   Genes: WP_057922190.1

3. Pyruvate kinase (PYK), EC 2.7.1.40
   ADP + H+ + Phosphoenolpyruvate -> ATP + Pyruvate  (cytosol)
   Genes: pyk or fabF

4. Pyruvate dehydrogenase (PDH), EC 2.3.1.12
   Coenzyme A + Nicotinamide adenine dinucleotide + Pyruvate -> Acetyl-CoA + CO2 + Nicotinamide adenine dinucleotide - reduced  (cytosol)
   Genes: (WP_057920587.1 and WP_057920662.1 and WP_057920664.1) or (WP_057920587.1 and WP_057920662.1 and WP_057921756.1)

5. Phosphoenolpyruvate synthase (PPS), EC 2.7.9.2
   ATP + H2O + Pyruvate -> AMP + 2 H+ + Phosphoenolpyruvate + Phosphate  (cytosol)
   Genes: WP_036103084.1

6. Fructose-bisphosphatase (FBP), EC 3.1.3.11
   D-Fructose 1,6-bisphosphate + H2O -> D-Fructose 6-phosphate + Phosphate  (cytosol)
   Genes: WP_046658581.1

7. Fructose 6-phosphate aldolase (F6PA), EC 4.1.2
   D-Fructose 6-phosphate <-> Dihydroxyacetone + Glyceraldehyde 3-phosphate  (cytosol)

8. Glyceraldehyde-3-phosphate dehydrogenase (GAPD), EC 1.2.1.59
   Glyceraldehyde 3-phosphate + Nicotinamide adenine dinucleotide + Phosphate <-> 3-Phospho-D-glyceroyl phosphate + H+ + Nicotinamide adenine dinucleotide - reduced  (cytosol)
   Genes: WP_046655581.1

9. Phosphoglycerate kinase (PGK), EC 2.7.2.3
   3-Phospho-D-glycerate + ATP <-> 3-Phospho-D-glyceroyl phosphate + ADP  (cytosol)
   Genes: WP_046655594.1

10. Triose-phosphate isomerase (TPI), EC 5.3.1.1
   Dihydroxyacetone phosphate <-> Glyceraldehyde 3-phosphate  (cytosol)
   Genes: tpiA

11. Glucose-6-phosphate isomerase (PGI), EC 5.3.1.9
   D-Glucose 6-phosphate <-> D-Fructose 6-phosphate  (cytosol)
   Genes: WP_082648430.1

12. Hexokinase (D-glucose:ATP) (HEX1), EC 2.7.1.2
   ATP + D-Glucose -> ADP + D-Glucose 6-phosphate + H+  (cytosol)
   Genes: WP_057921661.1 or WP_057921789.1 or WP_057923366.1

13. PEPCK re (PEPCK_re), EC 4.1.1.32
   GTP + Oxaloacetate -> CO2 + GDP + Phosphoenolpyruvate  (cytosol)
   Genes: WP_057920895.1

14. Phosphoglycerate mutase (PGM), EC 5.4.2.12
   D-Glycerate 2-phosphate <-> 3-Phospho-D-glycerate  (cytosol)
   Genes: IEQ11_RS11360 or WP_057920509.1 or WP_057922274.1

15. 1,4-alpha-glucan branching enzyme (glycogen -> bglycogen) (GLBRAN2), EC 2.4.1.18
   Glycogen -> Branching glycogen  (cytosol)

16. Glycogen debranching enzyme (bglycogen -> glycogen) (GLDBRAN2), EC 2.4.1.18
   Branching glycogen -> Glycogen  (cytosol)
   Genes: WP_057923545.1

17. Glycogen phosphorylase (GLCP)
   Glycogen + Phosphate -> D-Glucose 1-phosphate  (cytosol)

18. Glucose-1-phosphate adenylyltransferase (GLGC), EC 2.7.7.27
   ATP + D-Glucose 1-phosphate + H+ -> ADPglucose + Diphosphate  (cytosol)
   Genes: galU

19. Glycogen synthase (ADPGlc) (GLCS1), EC 2.4.1.21
   ADPglucose -> ADP + Glycogen + H+  (cytosol)